# maker-scaffold05267-snap-gene-0.12 targets (part 1 of 3)

Organism: Castanea mollissima
Source: PlantRegMap

Genes with the motif in their promoter (5087):
augustus_masked-scaffold00012-abinit-gene-0.5, augustus_masked-scaffold00024-abinit-gene-1.8, augustus_masked-scaffold00050-abinit-gene-1.11, augustus_masked-scaffold00076-abinit-gene-0.19, augustus_masked-scaffold00078-abinit-gene-0.16, augustus_masked-scaffold00102-abinit-gene-1.2, augustus_masked-scaffold00149-abinit-gene-0.7, augustus_masked-scaffold00158-abinit-gene-1.4, augustus_masked-scaffold00161-abinit-gene-1.9, augustus_masked-scaffold00165-abinit-gene-1.1, augustus_masked-scaffold00191-abinit-gene-1.0, augustus_masked-scaffold00191-abinit-gene-1.5, augustus_masked-scaffold00263-abinit-gene-0.3, augustus_masked-scaffold00272-abinit-gene-0.0, augustus_masked-scaffold00275-abinit-gene-0.7, augustus_masked-scaffold00305-abinit-gene-1.1, augustus_masked-scaffold00332-abinit-gene-0.15, augustus_masked-scaffold00381-abinit-gene-0.2, augustus_masked-scaffold00390-abinit-gene-0.0, augustus_masked-scaffold00395-abinit-gene-0.1, augustus_masked-scaffold00411-abinit-gene-0.5, augustus_masked-scaffold00419-abinit-gene-0.4, augustus_masked-scaffold00445-abinit-gene-0.15, augustus_masked-scaffold00481-abinit-gene-0.0, augustus_masked-scaffold00494-abinit-gene-0.12,
augustus_masked-scaffold00497-abinit-gene-0.11, augustus_masked-scaffold00499-abinit-gene-1.5, augustus_masked-scaffold00523-abinit-gene-0.8, augustus_masked-scaffold00529-abinit-gene-1.1, augustus_masked-scaffold00535-abinit-gene-0.4, augustus_masked-scaffold00538-abinit-gene-0.14, augustus_masked-scaffold00538-abinit-gene-1.2, augustus_masked-scaffold00558-abinit-gene-0.14, augustus_masked-scaffold00562-abinit-gene-0.2, augustus_masked-scaffold00570-abinit-gene-0.0, augustus_masked-scaffold00596-abinit-gene-0.16, augustus_masked-scaffold00619-abinit-gene-0.6, augustus_masked-scaffold00666-abinit-gene-0.5, augustus_masked-scaffold00670-abinit-gene-0.16, augustus_masked-scaffold00683-abinit-gene-0.6, augustus_masked-scaffold00703-abinit-gene-0.1, augustus_masked-scaffold00703-abinit-gene-0.10, augustus_masked-scaffold00732-abinit-gene-0.2, augustus_masked-scaffold00732-abinit-gene-0.7, augustus_masked-scaffold00732-abinit-gene-0.8, augustus_masked-scaffold00739-abinit-gene-0.20, augustus_masked-scaffold00744-abinit-gene-0.23, augustus_masked-scaffold00774-abinit-gene-0.19, augustus_masked-scaffold00777-abinit-gene-0.3, augustus_masked-scaffold00793-abinit-gene-0.2,
augustus_masked-scaffold00796-abinit-gene-0.3, augustus_masked-scaffold00812-abinit-gene-0.1, augustus_masked-scaffold00829-abinit-gene-0.7, augustus_masked-scaffold00834-abinit-gene-0.1, augustus_masked-scaffold00874-abinit-gene-0.0, augustus_masked-scaffold00885-abinit-gene-0.1, augustus_masked-scaffold00894-abinit-gene-0.4, augustus_masked-scaffold00908-abinit-gene-0.1, augustus_masked-scaffold00929-abinit-gene-0.8, augustus_masked-scaffold00932-abinit-gene-0.16, augustus_masked-scaffold00939-abinit-gene-0.7, augustus_masked-scaffold00985-abinit-gene-0.9, augustus_masked-scaffold01009-abinit-gene-0.9, augustus_masked-scaffold01010-abinit-gene-0.11, augustus_masked-scaffold01123-abinit-gene-0.9, augustus_masked-scaffold01143-abinit-gene-0.2, augustus_masked-scaffold01186-abinit-gene-0.1, augustus_masked-scaffold01198-abinit-gene-0.6, augustus_masked-scaffold01244-abinit-gene-0.3, augustus_masked-scaffold01258-abinit-gene-0.6, augustus_masked-scaffold01261-abinit-gene-0.9, augustus_masked-scaffold01289-abinit-gene-0.10, augustus_masked-scaffold01308-abinit-gene-0.7, augustus_masked-scaffold01337-abinit-gene-0.8, augustus_masked-scaffold01387-abinit-gene-0.2,
augustus_masked-scaffold01394-abinit-gene-0.9, augustus_masked-scaffold01457-abinit-gene-0.2, augustus_masked-scaffold01472-abinit-gene-0.8, augustus_masked-scaffold01565-abinit-gene-0.8, augustus_masked-scaffold01582-abinit-gene-0.13, augustus_masked-scaffold01594-abinit-gene-0.6, augustus_masked-scaffold01629-abinit-gene-0.6, augustus_masked-scaffold01632-abinit-gene-0.6, augustus_masked-scaffold01666-abinit-gene-0.2, augustus_masked-scaffold01674-abinit-gene-0.0, augustus_masked-scaffold01733-abinit-gene-0.0, augustus_masked-scaffold01768-abinit-gene-0.5, augustus_masked-scaffold01772-abinit-gene-0.0, augustus_masked-scaffold01782-abinit-gene-0.4, augustus_masked-scaffold01833-abinit-gene-0.1, augustus_masked-scaffold01838-abinit-gene-0.5, augustus_masked-scaffold01872-abinit-gene-0.9, augustus_masked-scaffold01879-abinit-gene-0.1, augustus_masked-scaffold01908-abinit-gene-0.5, augustus_masked-scaffold01936-abinit-gene-0.2, augustus_masked-scaffold01939-abinit-gene-0.7, augustus_masked-scaffold01953-abinit-gene-0.8, augustus_masked-scaffold01955-abinit-gene-0.6, augustus_masked-scaffold01970-abinit-gene-0.11, augustus_masked-scaffold02054-abinit-gene-0.10,
augustus_masked-scaffold02068-abinit-gene-0.2, augustus_masked-scaffold02074-abinit-gene-0.6, augustus_masked-scaffold02101-abinit-gene-0.10, augustus_masked-scaffold02147-abinit-gene-0.4, augustus_masked-scaffold02184-abinit-gene-0.5, augustus_masked-scaffold02253-abinit-gene-0.5, augustus_masked-scaffold02294-abinit-gene-0.5, augustus_masked-scaffold02379-abinit-gene-0.7, augustus_masked-scaffold02459-abinit-gene-0.7, augustus_masked-scaffold02485-abinit-gene-0.7, augustus_masked-scaffold02531-abinit-gene-0.4, augustus_masked-scaffold02562-abinit-gene-0.5, augustus_masked-scaffold02734-abinit-gene-0.2, augustus_masked-scaffold02792-abinit-gene-0.6, augustus_masked-scaffold02813-abinit-gene-0.2, augustus_masked-scaffold02819-abinit-gene-0.1, augustus_masked-scaffold02821-abinit-gene-0.11, augustus_masked-scaffold02891-abinit-gene-0.8, augustus_masked-scaffold02957-abinit-gene-0.7, augustus_masked-scaffold02965-abinit-gene-0.4, augustus_masked-scaffold02974-abinit-gene-0.15, augustus_masked-scaffold03034-abinit-gene-0.1, augustus_masked-scaffold03163-abinit-gene-0.1, augustus_masked-scaffold03164-abinit-gene-0.2, augustus_masked-scaffold03202-abinit-gene-0.1,
augustus_masked-scaffold03278-abinit-gene-0.4, augustus_masked-scaffold03321-abinit-gene-0.0, augustus_masked-scaffold03328-abinit-gene-0.6, augustus_masked-scaffold03435-abinit-gene-0.3, augustus_masked-scaffold03441-abinit-gene-0.0, augustus_masked-scaffold03608-abinit-gene-0.5, augustus_masked-scaffold03645-abinit-gene-0.1, augustus_masked-scaffold03688-abinit-gene-0.4, augustus_masked-scaffold03705-abinit-gene-0.3, augustus_masked-scaffold03740-abinit-gene-0.1, augustus_masked-scaffold03766-abinit-gene-0.9, augustus_masked-scaffold03775-abinit-gene-0.2, augustus_masked-scaffold03931-abinit-gene-0.3, augustus_masked-scaffold04207-abinit-gene-0.6, augustus_masked-scaffold04270-abinit-gene-0.4, augustus_masked-scaffold04327-abinit-gene-0.3, augustus_masked-scaffold04339-abinit-gene-0.0, augustus_masked-scaffold04347-abinit-gene-0.4, augustus_masked-scaffold04431-abinit-gene-0.0, augustus_masked-scaffold04543-abinit-gene-0.7, augustus_masked-scaffold04573-abinit-gene-0.7, augustus_masked-scaffold04611-abinit-gene-0.3, augustus_masked-scaffold04938-abinit-gene-0.1, augustus_masked-scaffold04989-abinit-gene-0.11, augustus_masked-scaffold05151-abinit-gene-0.5,
augustus_masked-scaffold05172-abinit-gene-0.3, augustus_masked-scaffold05204-abinit-gene-0.1, augustus_masked-scaffold05227-abinit-gene-0.4, augustus_masked-scaffold05298-abinit-gene-0.4, augustus_masked-scaffold05360-abinit-gene-0.3, augustus_masked-scaffold05456-abinit-gene-0.0, augustus_masked-scaffold05497-abinit-gene-0.0, augustus_masked-scaffold05555-abinit-gene-0.3, augustus_masked-scaffold05605-abinit-gene-0.2, augustus_masked-scaffold05666-abinit-gene-0.3, augustus_masked-scaffold05705-abinit-gene-0.3, augustus_masked-scaffold05752-abinit-gene-0.3, augustus_masked-scaffold05800-abinit-gene-0.1, augustus_masked-scaffold05933-abinit-gene-0.1, augustus_masked-scaffold05946-abinit-gene-0.0, augustus_masked-scaffold05949-abinit-gene-0.4, augustus_masked-scaffold06050-abinit-gene-0.1, augustus_masked-scaffold06101-abinit-gene-0.1, augustus_masked-scaffold06152-abinit-gene-0.6, augustus_masked-scaffold06478-abinit-gene-0.0, augustus_masked-scaffold06517-abinit-gene-0.0, augustus_masked-scaffold06542-abinit-gene-0.2, augustus_masked-scaffold06558-abinit-gene-0.1, augustus_masked-scaffold06761-abinit-gene-0.2, augustus_masked-scaffold06821-abinit-gene-0.4,
augustus_masked-scaffold06989-abinit-gene-0.0, augustus_masked-scaffold06995-abinit-gene-0.5, augustus_masked-scaffold07076-abinit-gene-0.2, augustus_masked-scaffold07278-abinit-gene-0.2, augustus_masked-scaffold07411-abinit-gene-0.1, augustus_masked-scaffold07436-abinit-gene-0.1, augustus_masked-scaffold07438-abinit-gene-0.2, augustus_masked-scaffold07664-abinit-gene-0.1, augustus_masked-scaffold07666-abinit-gene-0.0, augustus_masked-scaffold07745-abinit-gene-0.1, augustus_masked-scaffold07749-abinit-gene-0.1, augustus_masked-scaffold07760-abinit-gene-0.2, augustus_masked-scaffold07786-abinit-gene-0.3, augustus_masked-scaffold07842-abinit-gene-0.0, augustus_masked-scaffold07862-abinit-gene-0.1, augustus_masked-scaffold07975-abinit-gene-0.0, augustus_masked-scaffold07987-abinit-gene-0.0, augustus_masked-scaffold08032-abinit-gene-0.0, augustus_masked-scaffold08048-abinit-gene-0.3, augustus_masked-scaffold08384-abinit-gene-0.1, augustus_masked-scaffold08396-abinit-gene-0.1, augustus_masked-scaffold08436-abinit-gene-0.0, augustus_masked-scaffold08551-abinit-gene-0.0, augustus_masked-scaffold08655-abinit-gene-0.1, augustus_masked-scaffold08666-abinit-gene-0.0,
augustus_masked-scaffold08686-abinit-gene-0.0, augustus_masked-scaffold08779-abinit-gene-0.2, augustus_masked-scaffold08911-abinit-gene-0.0, augustus_masked-scaffold08999-abinit-gene-0.0, augustus_masked-scaffold09102-abinit-gene-0.4, augustus_masked-scaffold09283-abinit-gene-0.2, augustus_masked-scaffold09324-abinit-gene-0.0, augustus_masked-scaffold09370-abinit-gene-0.3, augustus_masked-scaffold09469-abinit-gene-0.1, augustus_masked-scaffold09573-abinit-gene-0.1, augustus_masked-scaffold09734-abinit-gene-0.2, augustus_masked-scaffold09807-abinit-gene-0.4, augustus_masked-scaffold09851-abinit-gene-0.4, augustus_masked-scaffold09879-abinit-gene-0.0, augustus_masked-scaffold10057-abinit-gene-0.3, augustus_masked-scaffold10160-abinit-gene-0.2, augustus_masked-scaffold10282-abinit-gene-0.0, augustus_masked-scaffold10650-abinit-gene-0.3, augustus_masked-scaffold10737-abinit-gene-0.1, augustus_masked-scaffold11098-abinit-gene-0.0, augustus_masked-scaffold11509-abinit-gene-0.1, augustus_masked-scaffold11628-abinit-gene-0.0, augustus_masked-scaffold11930-abinit-gene-0.1, augustus_masked-scaffold11993-abinit-gene-0.0, augustus_masked-scaffold12145-abinit-gene-0.0,
augustus_masked-scaffold12222-abinit-gene-0.0, augustus_masked-scaffold12473-abinit-gene-0.0, augustus_masked-scaffold12619-abinit-gene-0.0, augustus_masked-scaffold12696-abinit-gene-0.2, augustus_masked-scaffold12848-abinit-gene-0.1, augustus_masked-scaffold12874-abinit-gene-0.1, augustus_masked-scaffold12895-abinit-gene-0.2, augustus_masked-scaffold13036-abinit-gene-0.1, augustus_masked-scaffold13800-abinit-gene-0.0, augustus_masked-scaffold14564-abinit-gene-0.0, augustus_masked-scaffold14823-abinit-gene-0.0, augustus_masked-scaffold14983-abinit-gene-0.1, augustus_masked-scaffold15102-abinit-gene-0.0, augustus_masked-scaffold15557-abinit-gene-0.0, augustus_masked-scaffold16011-abinit-gene-0.1, augustus_masked-scaffold16070-abinit-gene-0.0, augustus_masked-scaffold16163-abinit-gene-0.0, augustus_masked-scaffold16257-abinit-gene-0.0, augustus_masked-scaffold16382-abinit-gene-0.0, augustus_masked-scaffold16814-abinit-gene-0.0, augustus_masked-scaffold17077-abinit-gene-0.0, augustus_masked-scaffold17133-abinit-gene-0.1, augustus_masked-scaffold17855-abinit-gene-0.1, augustus_masked-scaffold18740-abinit-gene-0.1, augustus_masked-scaffold19394-abinit-gene-0.2,
augustus_masked-scaffold19442-abinit-gene-0.0, augustus_masked-scaffold20043-abinit-gene-0.1, augustus_masked-scaffold22434-abinit-gene-0.0, augustus_masked-scaffold23821-abinit-gene-0.1, augustus_masked-scaffold24785-abinit-gene-0.1, augustus_masked-scaffold24869-abinit-gene-0.0, augustus_masked-scaffold25246-abinit-gene-0.0, augustus_masked-scaffold26198-abinit-gene-0.0, augustus_masked-scaffold26355-abinit-gene-0.0, augustus_masked-scaffold27132-abinit-gene-0.0, augustus_masked-scaffold27886-abinit-gene-0.0, augustus_masked-scaffold27886-abinit-gene-0.1, augustus_masked-scaffold28698-abinit-gene-0.1, augustus_masked-scaffold29527-abinit-gene-0.0, augustus_masked-scaffold32124-abinit-gene-0.0, augustus_masked-scaffold32602-abinit-gene-0.1, augustus_masked-scaffold32815-abinit-gene-0.0, augustus_masked-scaffold33564-abinit-gene-0.0, augustus_masked-scaffold36019-abinit-gene-0.0, augustus_masked-scaffold36728-abinit-gene-0.0, augustus_masked-scaffold40090-abinit-gene-0.0, g10030, g10042, g10043, g10093,
g10116, g1014, g10156, g10158, g10163, g10164, g10210, g10217, g10256, g10274, g10281, g10318, g10329, g10336, g10339, g10340, g10350, g10396, g10459, g10480, g10502, g10526, g10533, g10541, g10554,
g10569, g10599, g1062, g10647, g10653, g10658, g1068, g1069, g10740, g10761, g10762, g10787, g10841, g10843, g10867, g10869, g10888, g10889, g10901, g10909, g10916, g10922, g10923, g10926, g10927,
g10946, g10969, g10975, g1098, g10990, g11003, g11021, g11029, g11045, g11068, g1107, g11078, g11091, g11094, g11102, g11133, g1114, g1117, g11171, g11175, g1118, g11191, g11232, g11266, g11274,
g11279, g11280, g11287, g11289, g11291, g11307, g11308, g11309, g1131, g11312, g1133, g11339, g11345, g11351, g11356, g11357, g11374, g1140, g11436, g11444, g11473, g11482, g11488, g11592, g11611,
g11618, g11655, g11683, g11693, g11696, g11707, g11722, g11725, g11740, g11752, g11768, g11790, g11840, g11842, g11853, g11856, g11860, g11885, g11895, g11927, g11928, g11951, g11993, g12017, g12020,
g12053, g12055, g12072, g12098, g12112, g12113, g1212, g12157, g12170, g12193, g12218, g12248, g12255, g12334, g12347, g1235, g12351, g12354, g12362, g12377, g12428, g12435, g12441, g1245, g12461,
g12466, g12476, g12500, g12501, g1252, g12538, g12584, g12607, g12610, g12615, g12667, g12673, g12676, g12678, g12685, g12688, g12735, g12737, g12764, g12851, g12874, g12880, g12885, g12906, g12913,
g1293, g1294, g12943, g12959, g12976, g12997, g13009, g13010, g13011, g13013, g1304, g13045, g1306, g13060, g13076, g13081, g13096, g13097, g13114, g1318, g13193, g13247, g13263, g13272, g13280,
g13288, g13300, g13301, g13302, g13321, g13340, g13362, g13368, g13380, g13399, g13405, g1342, g13420, g1345, g13450, g13458, g13463, g13465, g13470, g13477, g1350, g13501, g13502, g13507, g13515,
g13555, g13595, g13606, g13630, g13650, g1366, g13669, g1367, g13676, g13689, g13693, g13708, g13709, g13721, g13744, g13811, g13835, g13853, g13858, g13866, g13885, g13890, g13913, g13941, g13961,
g14073, g14079, g14118, g14142, g14147, g14217, g14227, g14228, g14229, g14260, g14271, g1430, g14332, g14343, g14344, g14345, g14358, g1436, g14385, g14395, g14402, g14409, g14410, g14437, g14466,
g14467, g14480, g14488, g14498, g14521, g14554, g14561, g14578, g14582, g14610, g14617, g14621, g14657, g14658, g14675, g14681, g14704, g14706, g14712, g14715, g14728, g14765, g14776, g14783, g14800,
g14806, g14816, g14825, g14833, g14879, g14885, g14895, g14902, g14905, g14907, g14908, g14953, g14973, g14974, g14977, g14987, g1505, g15054, g15064, g15078, g15080, g15085, g15087, g1509, g15090,
g15150, g15191, g15224, g15257, g15263, g15268, g1528, g15282, g15283, g15367, g15390, g15399, g15403, g15463, g15486, g15487, g15538, g15556, g15591, g15628, g15660, g15679, g15680, g1572, g1575,
g15760, g15763, g15765, g15770, g15829, g15858, g15898, g1590, g15915, g15955, g1596, g15960, g15963, g15974, g15983, g15998, g16015, g16021, g16025, g16050, g16058, g16070, g16092, g1611, g16139,
g1614, g16149, g16159, g16160, g16167, g16176, g1618, g16181, g16203, g16206, g16301, g16303, g16319, g16320, g16340, g16349, g16362, g16364, g16410, g16416, g16477, g165, g16524, g1657, g166,
g16626, g16656, g16659, g16667, g16668, g16675, g16680, g16690, g16693, g16697, g16702, g16713, g16728, g16773, g16774, g16794, g16798, g16811, g16848, g16857, g16861, g16863, g16864, g16871, g16913,
g16922, g1697, g16999, g17040, g1708, g17118, g17124, g17130, g172, g17239, g17260, g17282, g17341, g17344, g17350, g17363, g17386, g17388, g17390, g17395, g17397, g17431, g17459, g17461, g17483,
g17540, g17566, g17568, g17587, g17588, g17612, g17613, g17616, g17627, g1765, g17709, g17716, g17758, g17760, g17764, g17781, g1779, g17844, g17847, g17878, g17883, g17914, g17915, g17919, g17928,
g17963, g1797, g17981, g17983, g17994, g18035, g18047, g18055, g18069, g18071, g18099, g18114, g18115, g18143, g18195, g18199, g18206, g18208, g18212, g18213, g18214, g18252, g18265, g18299, g183,
g18308, g18329, g18332, g1838, g18397, g184, g18405, g18406, g18407, g18435, g18437, g1844, g18457, g18484, g18493, g18497, g18538, g18543, g18563, g18581, g18584, g18625, g18631, g18634, g18652,
g18685, g18692, g18703, g18725, g18741, g18747, g18751, g18785, g18806, g18811, g1883, g18855, g18907, g18910, g18931, g18947, g18976, g18989, g18992, g19012, g19014, g19017, g19018, g19067, g19083,
g19172, g19190, g19197, g19198, g19223, g19224, g19225, g19232, g19236, g19256, g19261, g19270, g19275, g1929, g19291, g19312, g19341, g19367, g19401, g19407, g19444, g19448, g19496, g19505, g1951,
g19532, g19557, g19608, g19611, g19617, g19633, g19636, g19653, g19655, g19693, g19713, g19718, g19765, g19787, g19791, g19792, g19795, g19802, g19881, g19893, g19906, g19933, g19960, g20009, g20026,
g20122, g20150, g20159, g20172, g20173, g20179, g20190, g20204, g2021, g20259, g20274, g20279, g20281, g20295, g20306, g20341, g20353, g2037, g20380, g20429, g20436, g20447, g20476, g2050, g2051,
g20517, g20533, g20547, g20615, g2063, g2064, g20654, g20675, g20676, g20707, g20717, g20723, g20733, g20754, g20759, g20760, g20771, g20778, g20805, g20812, g20870, g20872, g20882, g20897, g20913,
g2093, g20981, g20998, g21011, g21014, g21025, g21053, g21054, g21058, g2108, g2109, g21134, g2116, g21162, g21193, g21281, g21285, g21309, g21311, g21327, g21328, g21341, g21391, g21403, g21421,
g21466, g21477, g21479, g21503, g21513, g21520, g21533, g21549, g21550, g21574, g21589, g21619, g2162, g21620, g21635, g21640, g21646, g21676, g21691, g21692, g21716, g21739, g21741, g21762, g21779,
g21831, g21832, g2184, g21843, g21848, g21852, g21892, g21921, g21930, g21937, g21939, g21944, g21948, g21956, g2198, g22024, g2203, g22045, g22073, g2209, g22105, g22108, g22109, g22152, g22158,
g22178, g22198, g22217, g22220, g22230, g2225, g22258, g22275, g22281, g22316, g22333, g22371, g22382, g22406, g2241, g22416, g22429, g22430, g22432, g2245, g22451, g22462, g22464, g22488, g22506,
g22540, g22551, g22560, g22581, g22594, g22610, g22635, g22651, g22656, g22676, g22677, g22683, g22707, g22708, g22719, g22720, g22737, g22790, g2280, g22813, g2282, g22842, g22843, g22849, g22853,
g22890, g22898, g22909, g22910, g22954, g22966, g22984, g2301, g2302, g2303, g23049, g23068, g23093, g23109, g23125, g23133, g23148, g23161, g23162, g2317, g23180, g23206, g23209, g23225, g23226,
g23227, g23250, g2327, g23277, g23300, g23345, g23360, g23400, g23415, g23420, g23429, g23437, g23495, g23512, g23513, g23534, g23559, g23566, g2358, g23586, g23622, g23690, g23710, g23743, g23766,
g23777, g23782, g23801, g23804, g23805, g23820, g23860, g23861, g2387, g23892, g23913, g23922, g23935, g24000, g24008, g2402, g24024, g24065, g24068, g24084, g24090, g2410, g24126, g24131, g24141,
g24151, g24184, g24188, g24202, g2422, g24232, g2424, g24269, g24276, g24290, g24314, g24341, g24349, g24351, g24357, g24384, g2439, g24431, g24437, g24438, g24504, g24532, g24535, g24542, g24549,
g2459, g24592, g24593, g24594, g24626, g24653, g24660, g24668, g24685, g24721, g24725, g24769, g24826, g24835, g2485, g24870, g24911, g24912, g24930, g24932, g24937, g25011, g25016, g25018, g25057,
g25070, g25103, g25106, g25108, g2519, g25227, g25230, g25231, g25237, g25238, g25275, g25307, g25320, g25329, g25361, g25415, g25424, g25445, g25466, g25471, g25493, g25515, g25534, g25547, g25578,
g25587, g25593, g25623, g25683, g25684, g25705, g25706, g25730, g25756, g25822, g2587, g25894, g25903, g25904, g25907, g25919, g25928, g25950, g25978, g25984, g25991, g25995, g26003, g26004, g26006,
g26008, g26021, g26048, g26060, g26073, g26085, g26108, g26117, g2614, g26152, g26155, g2616, g26168, g26192, g26213, g26230, g26271, g26293, g26299, g26323, g26348, g26353, g26377, g26384, g26394,
g26408, g26411, g26423, g26434, g26498, g26523, g26531, g2654, g26589, g26612, g26625, g26635, g26637, g26649, g26664, g26695, g26701, g26716, g26726, g26731, g26743, g26774, g2680, g26814, g26821,
g2685, g2686, g26890, g26968, g2700, g27004, g27100, g27101, g27117, g27141, g27153, g27162, g27174, g27216, g2723, g27252, g27255, g27274, g273, g27319, g2732, g27354, g27459, g27473, g27491,
g27531, g27557, g27558, g2757, g27594, g27624, g27626, g2764, g27683, g2769, g2770, g27710, g2772, g27737, g27747, g27771, g27802, g27830, g27852, g27855, g27892, g27900, g27933, g27938, g27949,
g27951, g28026, g28046, g28056, g28057, g28068, g28074, g28099, g28105, g28148, g28166, g28185, g28186, g28189, g28209, g28215, g28228, g28240, g28256, g2829, g28297, g28316, g28326, g28330, g28354,
g28374, g28378, g28415, g28417, g28427, g28448, g28460, g28489, g28523, g28527, g28539, g28569, g28573, g28603, g28604, g28627, g2870, g28703, g28707, g28732, g28738, g28750, g28759, g28775, g28792,
g28829, g28836, g28844, g28845, g28878, g28899, g28919, g28931, g28932, g28946, g28950, g28988, g28989, g28992, g28993, g29004, g29022, g29037, g2904, g29041, g29045, g29062, g29094, g29112, g29116,
g29142, g29150, g29167, g29172, g29187, g292, g29200, g29206, g29207, g2922, g29223, g2924, g29283, g29332, g29333, g29372, g29376, g29426, g29436, g2945, g29452, g29453, g29458, g29461, g29467,
g2949, g295, g29502, g29510, g29522, g29542, g29543, g29552, g29553, g29570, g29582, g2961, g29619, g29620, g29632, g29633, g29640, g29643, g29670, g29671, g29674, g29680, g29691, g2971, g29712,
g29747, g29759, g29764, g2978, g29782, g29788, g29789, g29801, g2981, g29811, g2982, g29825, g29834, g29843, g2985, g29854, g2986, g29861, g29866, g29875, g29884, g29897, g29910, g29914, g2994,
g29957, g29958, g29959, g29961, g30013, g30060, g30064, g30068, g3007, g30070, g30098, g30190, g30215, g3022, g30223, g30244, g30252, g30261, g30272, g30273, g30314, g30319, g30349, g30371, g30372,
g30395, g30440, g30481, g30482, g30526, g3053, g30571, g30578, g30580, g30628, g30640, g30667, g30671, g30673, g30675, g30676, g30691, g30706, g30711, g30745, g30752, g30794, g3081, g30845, g30852,
g30853, g30954, g30956, g30957, g3100, g31120, g31136, g3114, g31140, g31156, g31157, g31184, g31190, g31198, g31228, g31247, g31250, g31256, g31266, g31271, g31274, g31275, g31278, g31360, g31386,
g31403, g31416, g31421, g31424, g31435, g31447, g31448, g3146, g315, g31523, g31532, g31542, g31552, g31555, g31568, g3158, g31580, g31599, g31601, g31644, g3166, g31694, g31723, g31750, g31773,
g31788, g31797, g31799, g31855, g31859, g31860, g31862, g31864, g31882, g31883, g31884, g31902, g31903, g31930, g31964, g31972, g31973, g31996, g320, g32014, g3202, g3204, g32042, g32045, g32050,
g32054, g32062, g32073, g3208, g32082, g3209, g32095, g32112, g32120, g32177, g32180, g32181, g32192, g32199, g32214, g32225, g32231, g32235, g3224, g32311, g3236, g32360, g32361, g32362, g32375,
g3245, g3246, g32483, g32529, g32530, g32558, g32569, g32592, g32611, g32643, g32667, g32707, g32724, g32734, g32736, g32754, g32755, g32776, g32793, g32808, g3283, g32854, g3289, g32899, g3290,
g32900, g32912, g32919, g32947, g32964, g32983, g32984, g33047, g33085, g33130, g3314, g33148, g33158, g33181, g33182, g33192, g33194, g33209, g33215, g33247, g33262, g33317, g33323, g33397, g33412,
g33413, g33419, g33422, g33431, g33443, g33490, g33522, g33574, g33575, g33612, g33619, g33643, g3368, g33690, g33722, g33761, g33762, g3377, g33772, g33778, g33789, g33811, g33818, g33831, g3386,
g3387, g33955, g33997, g33999, g34017, g34068, g34069, g34078, g34098, g34111, g3413, g34168, g34195, g34224, g34310, g34319, g34330, g34331, g34372, g3438, g34394, g34418, g34420, g34431, g3448,
g34485, g34486, g34499, g34504, g34518, g34538, g34568, g34598, g34631, g34633, g34654, g3466, g34716, g34741, g34758, g34778, g34784, g34790, g34807, g34811, g34817, g34824, g34828, g34833, g34836,
g34840, g34842, g34859, g34881, g3491, g34938, g34944, g34951, g34957, g34977, g34988, g34994, g34997, g34999, g35005, g35007, g35036, g35043, g35046, g35055, g35056, g3506, g35073, g35074, g35093,
g35127, g35176, g35177, g35188, g35208, g35219, g35220, g35227, g3524, g35271, g35277, g35291, g35299, g35329, g35355, g3542, g35427, g3543, g35434, g35458, g35499, g3551, g35522, g35537, g35546,
g35588, g35589, g35597, g35602, g35605, g35625, g3568, g35687, g35737, g35744, g35774, g35777, g35789, g35821, g35825, g35828, g35834, g35868, g35872, g35922, g35978, g35985, g36007, g36008, g36081,
g36103, g36122, g36131, g36147, g36172, g36181, g36194, g36198, g36199, g36200, g36205, g36210, g36218, g36219, g36274, g36280, g36298, g36322, g36327, g36342, g36347, g36348, g36354, g36385, g36388,
g36409, g3641, g36410, g36437, g36446, g36448, g36454, g36465, g36466, g36483, g36517, g36527, g36530, g36534, g36545, g36552, g36571, g36584, g36586, g36652, g36656, g3666, g3667, g36713, g36715,
g36716, g36752, g36772, g36777, g36785, g36805, g36823, g36829, g36849, g3688, g36905, g36953, g36993, g37002, g37016, g37018, g37026, g37033, g3705, g37050, g37074, g37078, g37099, g37110, g37112
